AGORA2 Lachnospiraceae nov ERR1203952: Vitamin B12 metabolism
Organism: Lachnospiraceae nov ERR1203952
21 reactions and 12 genes.
Reactions are grouped by the subsystem they have in other AGORA2 strains.

reaction | equation | compartment | EC | gene rule | PMID
CBIAT: Cobinamide adenyltransferase | ATP + Cobinamide + proton ⇌ Adenosyl cobinamide + triphosphate(5-) | cytoplasm | 2.5.1.17 | ERR1203952.contigs.RAST.CDS.971 or ERR1203952.contigs.RAST.CDS.2697 | -
ADOCBIK: Adenosyl cobinamide kinase | Adenosyl cobinamide + ATP → Adenosyl cobinamide phosphate + ADP + proton | cytoplasm | 2.7.1.156 | ERR1203952.contigs.RAST.CDS.3456 | -
ACBIPGT: Adenosyl cobinamide phosphate guanyltransferase | Adenosyl cobinamide phosphate + GTP + proton → Adenosine-GDP-cobinamide + Diphosphate | cytoplasm | 2.7.1.156 | ERR1203952.contigs.RAST.CDS.3456 | -
ADOCBLS: Adenosylcobalamin 5-phosphate synthase | Adenosine-GDP-cobinamide + N1-(alpha-D-ribosyl)-5,6-dimethylbenzimidazole → Adenosylcobalamin + GMP + proton | cytoplasm | 3.1.3.73 | ERR1203952.contigs.RAST.CDS.3457 | -
ADOCBIK2: Adenosyl cobinamide kinase (GTP) | Adenosyl cobinamide + GTP → Adenosyl cobinamide phosphate + GDP + proton | cytoplasm | 2.7.1.156 | ERR1203952.contigs.RAST.CDS.3456 | -
CPC8MM: precorrin-8X methylmutase | cobalt-precorrin 8 ⇌ Cobyrinate | cytoplasm | 5.4.1.2 | ERR1203952.contigs.RAST.CDS.3463 | -
CPPPGO2: Oxygen Independent coproporphyrinogen-III oxidase | 2 S-Adenosyl-L-methionine + Coproporphyrinogen III → 2 Carbon dioxide + 2 5-Deoxyadenosine + 2 L-methionine + Protoporphyrinogen IX | cytoplasm | 1.3.99.22 | - | -
CYRDAAT: cob(I)yrinic acid a,c-diamide adenosyltransferase | ATP + Cob(I)yrinate a,c diamide + proton → Adenosyl cobyrinate diamide + triphosphate(5-) | cytoplasm | 2.5.1.17 | ERR1203952.contigs.RAST.CDS.971 or ERR1203952.contigs.RAST.CDS.2697 | -
ADCYRS: adenosylcobyric acid synthase (glutamine-hydrolysing) | Adenosyl cobyrinate diamide + 4 ATP + 4 L-glutamine + 4 Water → adenosyl-cobyric acid + 4 ADP + 4 L-glutamate + 4 proton + 4 hydrogenphosphate | cytoplasm | 6.3.5.10 | ERR1203952.contigs.RAST.CDS.3462 | -
ADCPS1: adenosylcobinamide-phosphate synthase | adenosyl-cobyric acid + 1-Aminopropan-2-ol + ATP → Adenosyl cobinamide + ADP + proton + hydrogenphosphate | cytoplasm | 6.3.1.10 | ERR1203952.contigs.RAST.CDS.3460 | -
ADCPS2: adenosylcobinamide-phosphate synthase | adenosyl-cobyric acid + D-1-Aminopropan-2-ol O-phosphate + ATP → Adenosyl cobinamide phosphate + ADP + proton + hydrogenphosphate | cytoplasm | 6.3.1.10 | ERR1203952.contigs.RAST.CDS.3460 | -
PC17M: precorrin-3B C17-methyltransferase | S-Adenosyl-L-methionine + Precorrin 3B → S-Adenosyl-L-homocysteine + 3 proton + Precorrin 4 | cytoplasm | 2.1.1.131 | ERR1203952.contigs.RAST.CDS.3452 | -
PC11M: precorrin-4 C11-methyltransferase | S-Adenosyl-L-methionine + Precorrin 4 → S-Adenosyl-L-homocysteine + proton + Precorrin 5 | cytoplasm | 2.1.1.133 | ERR1203952.contigs.RAST.CDS.3450 | -
PC20M: precorrin-2 C20-methyltransferase | S-Adenosyl-L-methionine + dihydrosirohydrochlorin → S-Adenosyl-L-homocysteine + proton + Precorrin 3 A | cytoplasm | 2.1.1.130 | ERR1203952.contigs.RAST.CDS.3449 | -
PC8XM: precorrin-8X methylmutase | proton + Precorrin 8 → Hydrogenobyrinate | cytoplasm | 5.4.1.2 | ERR1203952.contigs.RAST.CDS.3463 | -
RZ5PP: alpha-ribazole 5-phosphate phosphatase | N1-(5-Phospho-alpha-D-ribosyl)-5,6-dimethylbenzimidazole + Water → hydrogenphosphate + N1-(alpha-D-ribosyl)-5,6-dimethylbenzimidazole | cytoplasm | 3.1.3.- | - | -
SHCHCC2: sirohydrochlorin cobaltochelatase, irreversible | Co2+ + sirohydrochlorin → cobalt-precorrin 2 + proton | cytoplasm | 4.99.1.3 | ERR1203952.contigs.RAST.CDS.2790 | -
CPC2MT: precorrin-2 C20-methyltransferase | S-Adenosyl-L-methionine + cobalt-precorrin 2 → S-Adenosyl-L-homocysteine + cobalt-precorrin 3 + proton | cytoplasm | 2.1.1.130 | ERR1203952.contigs.RAST.CDS.3449 | -
CPC3MT: precorrin-3B C17-methyltransferase | S-Adenosyl-L-methionine + cobalt-precorrin 3 → S-Adenosyl-L-homocysteine + cobalt-precorrin 4 | cytoplasm | 2.1.1.131 | ERR1203952.contigs.RAST.CDS.3452 | -
CPC4MT: precorrin-4 C11-methyltransferase | S-Adenosyl-L-methionine + cobalt-precorrin 4 → S-Adenosyl-L-homocysteine + cobalt-precorrin 5 + proton | cytoplasm | 2.1.1.133 | ERR1203952.contigs.RAST.CDS.3450 | -
THRPD: threonine-phosphate decarboxylase | proton + L-Threonine O-3-phosphate → D-1-Aminopropan-2-ol O-phosphate + Carbon dioxide | cytoplasm | 4.1.1.81 | ERR1203952.contigs.RAST.CDS.3461 | -